One subsystem of EMBL GEMs Acetobacter indonesiensis 5H 1, a genome-scale metabolic model of Acetobacter indonesiensis 5H 1: 7 reactions and 1 gene.
The model file names no subsystems; reactions are grouped by the subsystem or pathway that their identifiers have in BiGG, VMH, KEGG or MetaCyc, so a group may be only a fragment of its pathway.

- O2 + Ethanesulfonate + Flavin mononucleotide reduced -> Acetaldehyde + FMN + H+ + H2O + Sulfite in the cytosol. FMN dependent monooxygenase  ethanesulfonate, encoded by ssuD [WP_048846465_1].
- Methanesulfonate + O2 + Flavin mononucleotide reduced -> Formaldehyde + FMN + H+ + H2O + Sulfite in the cytosol. FmnRD dependent monooxygenase  methanesulfonate, encoded by ssuD [WP_048846465_1].
- O2 + Butanesulfonate + Flavin mononucleotide reduced -> Butanal + FMN + H+ + H2O + Sulfite in the cytosol. FMN dependent monooxygenase  butanesulfonate, encoded by ssuD [WP_048846465_1].
- O2 + Flavin mononucleotide reduced + Hexanesulfonate -> FMN + H+ + H2O + Sulfite + Hexanal in the cytosol. FMN dependent monooxygenase  hexanesulfonate, encoded by ssuD [WP_048846465_1].
- O2 + Taurine + Flavin mononucleotide reduced -> FMN + H+ + H2O + Sulfite + Aminoacetaldehyde in the cytosol. FMN dependent monooxygenase  taurine, encoded by ssuD [WP_048846465_1].
- O2 + Flavin mononucleotide reduced + Sulfoacetate -> FMN + Glyoxylate + H+ + H2O + Sulfite in the cytosol. FMN dependent monooxygenase  sulfoacetate, encoded by ssuD [WP_048846465_1].
- O2 + Flavin mononucleotide reduced + Isethionate -> FMN + Glycolaldehyde + H+ + H2O + Sulfite in the cytosol. FMN dependent monooxygenase  isethionate, encoded by ssuD [WP_048846465_1].

Subsystem: Phosphate and sulfur